Organism: Davidia involucrata
Source: MapMan bin assignment (PLAZA 5.0)

Polyprenol reductase (1):
Dinv41992

Dehydro-dolichyl diphosphate synthase (4):
Dinv14444, Dinv23099, Dinv28637, Dinv38192

Cis-prenyltransferase (2):
Dinv23542, Dinv42083

Kinase (1):
Dinv29356

MapMan bin: Protein modification > glycosylation > N-linked glycosylation > dolichol-phosphate biosynthesis
Identifier: 18.1.1.1
Parent bin: Protein modification > glycosylation > N-linked glycosylation
Child terms with annotated genes: Protein modification > glycosylation > N-linked glycosylation > dolichol-phosphate biosynthesis > polyprenol reductase (PPRD) (1); Protein modification > glycosylation > N-linked glycosylation > dolichol-phosphate biosynthesis > dehydro-dolichyl diphosphate synthase (DPS) (4); Protein modification > glycosylation > N-linked glycosylation > dolichol-phosphate biosynthesis > cis-prenyltransferase (LEW1) (2); Protein modification > glycosylation > N-linked glycosylation > dolichol-phosphate biosynthesis > dolichol kinase (DOK) (1)
